EMBL GEMs Legionella rubrilucens WA 270A C2: Folate biosynthesis
Organism: Legionella rubrilucens WA 270A C2
3 reactions and 2 genes.
The model file names no subsystems; reactions are grouped by the subsystem or pathway that their identifiers have in BiGG, VMH, KEGG or MetaCyc, so a group may be only a fragment of its pathway.

1. Dihydroneopterin aldolase
   Dihydroneopterin → Glycolaldehyde + 2 Amino 4 hydroxy 6 hydroxymethyl 7 8 dihydropteridine  (cytosol)

2. Dihydropteroate synthase
   4-Aminobenzoate + 2 Amino 4 hydroxy 6 hydroxymethyl 7 8 dihydropteridine → Dihydropteroate + H2O  (cytosol)
   Genes: WP_082651501.1

3. PABB, EC 2.6.1.85
   Chorismate + Ammonium → 4-amino-4-deoxychorismate + H2O  (cytosol)
   Genes: WP_058530261.1

Genes: WP_082651501.1, WP_058530261.1